L-proline biosynthesis in Raineya orbicola

Class: Amino-acid biosynthesis. Proteins placed by automatic annotation (unreviewed entries).

Other members. Genes: Rain11_1939 (A0A2N3IBB5)
